L-proline biosynthesis in Bartonella clarridgeiae 73

Class: Amino-acid biosynthesis. Proteins placed by automatic annotation (unreviewed entries).

Sub-pathway: L-glutamate 5-semialdehyde from L-glutamate
Step 1 of 2: glutamate 5-kinase (EC 2.7.2.11). Genes: proB (BARCL_1112, E6YIV5)
  L-glutamate + ATP = L-glutamyl 5-phosphate + ADP [RHEA:14877]
Step 2 of 2: glutamate-5-semialdehyde dehydrogenase (EC 1.2.1.41). Genes: proA (BARCL_1111, E6YIV4)
  L-glutamate 5-semialdehyde + phosphate + NADP(+) = L-glutamyl 5-phosphate + NADPH + H(+) [RHEA:19541]
